A KEGG organism pathway
Organism: Amycolatopsis coloradensis (Prokaryotes > Bacteria > Actinomycetota > Amycolatopsis)
Genes are placed on KEGG's reference pathway by orthology. The organism may not use every step.
Only part of this genome's gene assignments is listed here.

Genes:
* htpG (LCL61_37930): molecular chaperone HtpG [K04079]
* LCL61_33520: Hsp20/alpha crystallin family protein [K13993]

The pathway described above: Protein processing in endoplasmic reticulum - Amycolatopsis coloradensis
KEGG pathway acor04141
Class: Genetic Information Processing > Folding, sorting and degradation
